Pathway: Chloroalkane and chloroalkene degradation - Paenibacillus crassostreae
KEGG pathway pcx00625
Organism: Paenibacillus crassostreae (Prokaryotes > Bacteria > Bacilli > Paenibacillus)
Genes are placed on KEGG's reference pathway by orthology. The organism may not use every step.
Only part of this genome's gene assignments is listed here.
Class: Metabolism > Xenobiotics biodegradation and metabolism

## Reactions
- Chloroacetaldehyde => Chloroacetic acid. Chloroacetaldehyde + NAD+ + H2O <=> Chloroacetic acid + NADH + H+ (R05286, EC 1.2.1.3). Catalysed by aldehyde dehydrogenase (NAD+): LPB68_01350.
- Chloroacetic acid => Glycolate. Chloroacetic acid + H2O <=> Glycolate + Hydrochloric acid (R05287, EC 3.8.1.2). Catalysed by 2-haloacid dehalogenase: LPB68_15230.
- trans-3-Chloro-2-propene-1-ol => trans-3-Chloroallyl aldehyde. trans-3-Chloro-2-propene-1-ol + NAD+ <=> trans-3-Chloroallyl aldehyde + NADH + H+ (R05233, EC 1.1.1.1). Catalysed by S-(hydroxymethyl)glutathione dehydrogenase / alcohol dehydrogenase: LPB68_02290, LPB68_21515; acetaldehyde dehydrogenase / alcohol dehydrogenase: LPB68_04200.
- trans-3-Chloroallyl aldehyde => trans-3-Chloroacrylic acid. trans-3-Chloroallyl aldehyde + H2O <=> trans-3-Chloroacrylic acid + 2 H+ (R05237, EC 1.2.1.3). Catalysed by aldehyde dehydrogenase (NAD+): LPB68_01350.
- cis-3-Chloro-2-propene-1-ol => cis-3-Chloroallyl aldehyde. cis-3-Chloro-2-propene-1-ol + NAD+ <=> cis-3-Chloroallyl aldehyde + NADH + H+ (R05234, EC 1.1.1.1). Catalysed by S-(hydroxymethyl)glutathione dehydrogenase / alcohol dehydrogenase: LPB68_02290, LPB68_21515; acetaldehyde dehydrogenase / alcohol dehydrogenase: LPB68_04200.
- cis-3-Chloroallyl aldehyde => cis-3-Chloroacrylic acid. cis-3-Chloroallyl aldehyde + H2O <=> cis-3-Chloroacrylic acid + 2 H+ (R05238, EC 1.2.1.3). Catalysed by aldehyde dehydrogenase (NAD+): LPB68_01350.
